Glycolysis in Spirodela intermedia

Class: Carbohydrate degradation. Proteins placed by automatic annotation (unreviewed entries).

Sub-pathway: D-glyceraldehyde 3-phosphate and glycerone phosphate from D-glucose
Step 1 of 4: hexokinase (EC 2.7.1.1); glucokinase (EC 2.7.1.2). Genes: SI8410_03004605 (A0A7I8KA42), SI8410_06009188 (A0A7I8KL59), SI8410_07010311 (A0A7I8KPV9)
  D-glucose + ATP = D-glucose 6-phosphate + ADP + H(+) [RHEA:17825]
  a D-hexose + ATP = a D-hexose 6-phosphate + ADP + H(+) [RHEA:22740]
  D-fructose + ATP = D-fructose 6-phosphate + ADP + H(+) [RHEA:16125]
Step 2 of 4: glucose-6-phosphate isomerase (EC 5.3.1.9). Genes: pgi (SI8410_03004393, A0A7I8K909), pgi (SI8410_05006461, A0A7I8KFE1)
  alpha-D-glucose 6-phosphate = beta-D-fructose 6-phosphate [RHEA:11816]
Step 3 of 4: diphosphate--fructose-6-phosphate 1-phosphotransferase (EC 2.7.1.90). Genes: PFP-BETA (SI8410_14018279, A0A7I8LBZ0)
  beta-D-fructose 6-phosphate + diphosphate = beta-D-fructose 1,6-bisphosphate + phosphate + H(+) [RHEA:13613]
Step 3 of 4: 6-phosphofructokinase (EC 2.7.1.11). Genes: PFK (SI8410_06007988, A0A7I8KHU7), PFK (SI8410_06008591, A0A7I8KKX5), PFK (SI8410_09012580, A0A7I8KWJ8), PFK (SI8410_09013518, A0A7I8KYK8), PFK (SI8410_15019422, A0A7I8LHS4)
  beta-D-fructose 6-phosphate + ATP = beta-D-fructose 1,6-bisphosphate + ADP + H(+) [RHEA:16109]
Step 4 of 4: fructose-bisphosphate aldolase (EC 4.1.2.13). Genes: SI7747_08010105 (A0A7I8J0H3), SI8410_05007756 (A0A7I8KH81), SI8410_06008278 (A0A7I8KIK4), SI8410_10014389 (A0A7I8L154), SI8410_12016579 (A0A7I8L791), SI8410_16020285 (A0A7I8LHT4), SI8410_18021589 (A0A7I8LLF1)
  beta-D-fructose 1,6-bisphosphate = D-glyceraldehyde 3-phosphate + dihydroxyacetone phosphate [RHEA:14729]

Sub-pathway: pyruvate from D-glyceraldehyde 3-phosphate
Step 3 of 5: phosphoglycerate mutase (2,3-diphosphoglycerate-dependent) (EC 5.4.2.11); phosphoglycerate mutase (2,3-diphosphoglycerate-independent) (EC 5.4.2.12). Genes: SI7747_12015608 (A0A7I8L7Z5)
  (2R)-2-phosphoglycerate = (2R)-3-phosphoglycerate [RHEA:15901]
Step 5 of 5: pyruvate kinase (EC 2.7.1.40). Genes: SI8410_01000383 (A0A7I8JYK5), SI8410_02002428 (A0A7I8K3T0), SI8410_05007327 (A0A7I8KHP7), SI8410_07009852 (A0A7I8KNW7), SI8410_07009766 (A0A7I8KP62), SI8410_07010104 (A0A7I8KQT1), SI8410_08011052 (A0A7I8KTP7), SI8410_11015059 (A0A7I8L2V9), SI8410_13017347 (A0A7I8L9G7), SI8410_15019365 (A0A7I8LFA2)
  pyruvate + ATP = phosphoenolpyruvate + ADP + H(+) [RHEA:18157]

Not placed at a step:
Other members. Genes: SI8410_01001809 (A0A7I8K0D2), SI8410_07010510 (A0A7I8KPW5), PFP-ALPHA (SI8410_13017936, A0A7I8LD78), PFP-ALPHA (SI8410_14018700, A0A7I8LDY5), SI8410_16020377 (A0A7I8LI25)
